Organism: Mus musculus (translated from human by orthology)
Evidence: text mining, prediction, high-throughput screens or automatic expansion of pathway diagrams; not curated as such by hand

Text-mined or predicted regulation:
1. Transcription factors without a cited paper, each regulates transcription of [this gene product]: Ctcf, E2f4, Egr1, Hnf4a [PAZAR, DoRothEA confidence D]

Target: Reep2
Identifier: Q8VCD6
Protein name: Receptor expression-enhancing protein 2